Organism: Zea mays
Source: MapMan bin assignment (PLAZA 5.0)

Genes assigned to this bin (2):
- LOC100191798 (uncharacterized LOC100191798)
- LOC100282531 (pre-mRNA-splicing factor ATP-dependent RNA helicase)

MapMan bin: RNA processing > pre-mRNA splicing > spliceosome assembly and disassembly > Intron-Lariat Spliceosome (ILS) complex > helicase component Prp43
Identifier: 16.2.7.3.3
Parent bin: RNA processing > pre-mRNA splicing > spliceosome assembly and disassembly > Intron-Lariat Spliceosome (ILS) complex
